Organism: Homo sapiens
Evidence: text mining, prediction, high-throughput screens or automatic expansion of pathway diagrams; not curated as such by hand

Text-mined or predicted regulation:
- PIM1 (Serine/threonine-protein kinase pim-1) acts on [this gene product] [REACH, Sparser; PMID 34253692]
- Transcription factors without a cited paper, each regulates transcription of [this gene product]: ATF1, ATF7, BACH1, BHLHE40, CUX1, E2F6, GFI1B, IRF2, KDM5B, KLF9, MAX, MAZ, MBD1, MYCN, NFYA, NFYB, NRF1, PCGF2, POU5F1, PRDM14, SETDB1, SOX13, SRF, THAP1, ZBTB7A, ZC3H8, ZHX1, ZKSCAN1, ZNF740 [ReMap, DoRothEA confidence D]; CEBPA, CTCF, E2F4, ETS1, FOS, FOXA1, HNF4A, MITF, TFAP2C [PAZAR, DoRothEA confidence D]; CTBP2, SUZ12, TCF12 [ENCODE-proximal]; CTCFL [JASPAR, ReMap, DoRothEA confidence C]; EGR1, ZNF263 [PAZAR, ReMap, DoRothEA confidence B]; GABPA [HOCOMOCO, ReMap, DoRothEA confidence C]; RFX1 [HOCOMOCO, JASPAR, ReMap, DoRothEA confidence C]

Target: CBX8
Identifier: Q9HC52
Protein name: Chromobox protein homolog 8